Selenocompound metabolism - Endozoicomonas sp. SCSIO W0465
KEGG pathway enw00450
Organism: Endozoicomonas sp. SCSIO W0465 (Prokaryotes > Bacteria > other Gammaproteobacteria > Endozoicomonas)
Genes are placed on KEGG's reference pathway by orthology. The organism may not use every step.
Class: Metabolism > Metabolism of other amino acids

Reactions:
  L-Selenocysteine => L-Alanine + Hydrogen selenide. L-Selenocysteine + Reduced acceptor <=> Hydrogen selenide + L-Alanine + Acceptor (R03599, EC 4.4.1.16). Catalysed by cysteine desulfurase / selenocysteine lyase: MJO57_07360.
  Hydrogen selenide => Selenophosphoric acid. ATP + Hydrogen selenide + H2O <=> AMP + Selenophosphoric acid + Orthophosphate (R03595, EC 2.7.9.3). Catalysed by selenide, water dikinase: selD (MJO57_07460), selD (MJO57_09085).
  Selenate => Adenylyl selenate. ATP + Selenate <=> Diphosphate + Adenylyl selenate (R04929, EC 2.7.7.4). Catalysed by bifunctional enzyme CysN/CysC: cysN (MJO57_08430); sulfate adenylyltransferase subunit 2: cysD (MJO57_08435).
  L-Selenocystathionine => Selenohomocysteine. L-Selenocystathionine + H2O <=> Selenohomocysteine + Ammonia + Pyruvate (R04941, EC 4.4.1.13). Catalysed by cysteine-S-conjugate beta-lyase: MJO57_10885.
  Selenohomocysteine => L-Selenomethionine. Selenohomocysteine + 5-Methyltetrahydropteroyltri-L-glutamate <=> L-Selenomethionine + Tetrahydropteroyltri-L-glutamate (R09365, EC 2.1.1.13, 2.1.1.14). Catalysed by 5-methyltetrahydrofolate--homocysteine methyltransferase: metH (MJO57_14215); 5-methyltetrahydropteroyltriglutamate--homocysteine methyltransferase: metE (MJO57_12365).
  L-Selenomethionine => Selenomethionyl-tRNA(Met). ATP + L-Selenomethionine + tRNA(Met) <=> AMP + Diphosphate + Selenomethionyl-tRNA(Met) (R04773, EC 6.1.1.10). Catalysed by methionyl-tRNA synthetase: metG (MJO57_10305).
  Selenate => Selenite. Selenite + H2O + Ferricytochrome c <=> Selenate + Ferrocytochrome c (R07229, EC 1.97.1.9). Catalysed by putative selenate reductase: ygfK (MJO57_27555); putative selenate reductase molybdopterin-binding subunit: MJO57_27600; putative selenate reductase FAD-binding subunit: MJO57_27595.
  Selenite => Hydrogen selenide. Hydrogen selenide + 3 NADP+ + 3 H2O <=> Selenite + 3 NADPH + 5 H+ (R03596, EC 1.8.1.9). Catalysed by thioredoxin reductase (NADPH): trxB (MJO57_26525).
  Methylselenic acid => Methaneselenol. 2 NADPH + 2 H+ + Methylselenic acid <=> 2 NADP+ + 2 H2O + Methaneselenol (R09372, EC 1.8.1.9). Catalysed by thioredoxin reductase (NADPH): trxB.
